NAD metabolism in Lactobacillus salivarius salivarius UCC118
Subsystem of AGORA2 Lactobacillus salivarius salivarius UCC118, a genome-scale metabolic model of Lactobacillus salivarius salivarius UCC118, version 2.01. It holds 6 reactions and 7 genes.
Reactions are grouped by the subsystem they have in other AGORA2 strains.

- ATP + NAD+ => ADP + H+ + NADP+ in the cytoplasm. NAD Kinase (EC 2.7.1.23), encoded by 362948.14.peg.1379.
- dTTP + NAD+ => dTDP + H+ + NADP+ in the cytoplasm. NAD kinase (dTTP) (EC 2.7.1.23), encoded by 362948.14.peg.1379.
- H2O + Nicotinamide => Nicotinate + Ammonium in the cytoplasm. nicotinamidase (EC 3.5.1.19), encoded by 362948.14.peg.1593.
- H+ + Nicotinate + 5-Phospho-alpha-D-ribose 1-diphosphate => Nicotinate D-ribonucleotide + Diphosphate in the cytoplasm. NAPRTase (EC 2.4.2.11), encoded by 362948.14.peg.1335 or 362948.14.peg.25 or 362948.14.peg.71.
- ATP + H+ + Nicotinate D-ribonucleotide => Deamino-NAD+ + Diphosphate in the cytoplasm. Nicotinate-Nucleotide Adenylyltransferase (EC 2.7.7.1, 2.7.7.18), encoded by 362948.14.578.peg.
- ATP + Deamino-NAD+ + Ammonium => AMP + H+ + NAD+ + Diphosphate in the cytoplasm. NAD synthase (nh3) (EC 6.3.1.5, 6.3.5.1), encoded by 362948.14.1334.peg.